# Terpenoid backbone biosynthesis - Syntrophotalea carbinolica
KEGG pathway pca00900
Organism: Syntrophotalea carbinolica (Prokaryotes > Bacteria > Thermodesulfobacteriota > Syntrophotalea)
Derived from the reference map by orthology, which does not show that the pathway is active here.
Class: Metabolism > Metabolism of terpenoids and polyketides

Terpenoids, also known as isoprenoids, are a large class of natural products consisting of isoprene (C5) units. There are two biosynthetic pathways, the mevalonate pathway and the non-mevalonate pathway or the MEP/DOXP pathway, for the terpenoid building blocks: isopentenyl diphosphate (IPP) and dimethylallyl diphosphate (DMAPP). The action of prenyltransferases then generates higher-order building blocks: geranyl diphosphate (GPP), farsenyl diphosphate (FPP), and geranylgeranyl diphosphate (GGPP), which are the precursors of monoterpenoids (C10), sesquiterpenoids (C15), and diterpenoids (C20), respectively. Condensation of these building blocks gives rise to the precursors of sterols (C30) and carotenoids (C40). The MEP/DOXP pathway is absent in higher animals and fungi, but in green plants the MEP/DOXP and mevalonate pathways co-exist in separate cellular compartments. The MEP/DOXP pathway, operating in the plastids, is responsible for the formation of essential oil monoterpenes and linalyl acetate, some sesquiterpenes, diterpenes, and carotenoids and phytol. The mevalonate pathway, operating in the cytosol, gives rise to triterpenes, sterols, and most sesquiterpenes.

C5 isoprenoid biosynthesis, non-mevalonate pathway (module M00096, partly present):
1. D-Glyceraldehyde 3-phosphate + Pyruvate <=> 1-Deoxy-D-xylulose 5-phosphate. Pyruvate + D-Glyceraldehyde 3-phosphate <=> 1-Deoxy-D-xylulose 5-phosphate + CO2 (R05636, EC 2.2.1.7). Catalysed by 1-deoxy-D-xylulose-5-phosphate synthase: dxs (Pcar_1667).
2. 1-Deoxy-D-xylulose 5-phosphate => 2-C-Methyl-D-erythritol 4-phosphate. 2-C-Methyl-D-erythritol 4-phosphate + NADP+ <=> 1-Deoxy-D-xylulose 5-phosphate + NADPH + H+ (R05688, EC 1.1.1.267). Catalysed by 1-deoxy-D-xylulose-5-phosphate reductoisomerase: dxr (Pcar_1915).
3. 2-C-Methyl-D-erythritol 4-phosphate => 4-(Cytidine 5'-diphospho)-2-C-methyl-D-erythritol. 2-C-Methyl-D-erythritol 4-phosphate + CTP <=> 4-(Cytidine 5'-diphospho)-2-C-methyl-D-erythritol + Diphosphate (R05633, EC 2.7.7.60). Catalysed by 2-C-methyl-D-erythritol 4-phosphate cytidylyltransferase: ispD (Pcar_0103).
4. 4-(Cytidine 5'-diphospho)-2-C-methyl-D-erythritol => 2-Phospho-4-(cytidine 5'-diphospho)-2-C-methyl-D-erythritol. 4-(Cytidine 5'-diphospho)-2-C-methyl-D-erythritol + ATP <=> 2-Phospho-4-(cytidine 5'-diphospho)-2-C-methyl-D-erythritol + ADP (R05634, EC 2.7.1.148). Catalysed by 4-diphosphocytidyl-2-C-methyl-D-erythritol kinase: ispE (Pcar_2005).
5. 2-Phospho-4-(cytidine 5'-diphospho)-2-C-methyl-D-erythritol => 2-C-Methyl-D-erythritol 2,4-cyclodiphosphate. 2-Phospho-4-(cytidine 5'-diphospho)-2-C-methyl-D-erythritol <=> 2-C-Methyl-D-erythritol 2,4-cyclodiphosphate + CMP (R05637, EC 4.6.1.12). Catalysed by 2-C-methyl-D-erythritol 2,4-cyclodiphosphate synthase: ispF (Pcar_0102).
6. 2-C-Methyl-D-erythritol 2,4-cyclodiphosphate => 1-Hydroxy-2-methyl-2-butenyl 4-diphosphate. 2-C-Methyl-D-erythritol 2,4-cyclodiphosphate + 2 Reduced ferredoxin <=> 1-Hydroxy-2-methyl-2-butenyl 4-diphosphate + H2O + 2 Oxidized ferredoxin (R08689, EC 1.17.7.1). Catalysed by (E)-4-hydroxy-3-methylbut-2-enyl-diphosphate synthase: ispG (Pcar_2368). Alternatively: 1-Hydroxy-2-methyl-2-butenyl 4-diphosphate + H2O + Oxidized flavodoxin <=> 2-C-Methyl-D-erythritol 2,4-cyclodiphosphate + Reduced flavodoxin (R10859, EC 1.17.7.3). Catalysed by (E)-4-hydroxy-3-methylbut-2-enyl-diphosphate synthase: ispG.
7. 1-Hydroxy-2-methyl-2-butenyl 4-diphosphate => Isopentenyl diphosphate. 1-Hydroxy-2-methyl-2-butenyl 4-diphosphate + 2 Reduced ferredoxin + 2 H+ <=> Isopentenyl diphosphate + 2 Oxidized ferredoxin + H2O (R05884, EC 1.17.7.4). Catalysed by 4-hydroxy-3-methylbut-2-en-1-yl diphosphate reductase: ispH (Pcar_1883).
8. Isopentenyl diphosphate <=> Dimethylallyl diphosphate. Reaction R01123. No gene is listed for this step.

C10-C20 isoprenoid biosynthesis, bacteria (module M00364, partly present):
1. Dimethylallyl diphosphate + Isopentenyl diphosphate => Geranyl diphosphate. Dimethylallyl diphosphate + Isopentenyl diphosphate <=> Diphosphate + Geranyl diphosphate (R01658, EC 2.5.1.1). Catalysed by geranylgeranyl diphosphate synthase, type II: Pcar_1668.
2. Geranyl diphosphate + Isopentenyl diphosphate => trans,trans-Farnesyl diphosphate. Geranyl diphosphate + Isopentenyl diphosphate <=> Diphosphate + trans,trans-Farnesyl diphosphate (R02003, EC 2.5.1.10). Catalysed by geranylgeranyl diphosphate synthase, type II: Pcar_1668.
3. trans,trans-Farnesyl diphosphate + Isopentenyl diphosphate => Geranylgeranyl diphosphate. trans,trans-Farnesyl diphosphate + Isopentenyl diphosphate <=> Diphosphate + Geranylgeranyl diphosphate (R02061, EC 2.5.1.29). Catalysed by geranylgeranyl diphosphate synthase, type II: Pcar_1668.

Further reactions:
trans-Anhydromevalonate 5-phosphate => Isopentenyl phosphate. trans-Anhydromevalonate 5-phosphate <=> Isopentenyl phosphate + CO2 (R12895, EC 4.1.1.126). Catalysed by flavin prenyltransferase: Pcar_0318.
1-Hydroxy-2-methyl-2-butenyl 4-diphosphate => Dimethylallyl diphosphate. Dimethylallyl diphosphate + 2 Oxidized ferredoxin + H2O <=> 1-Hydroxy-2-methyl-2-butenyl 4-diphosphate + 2 Reduced ferredoxin + 2 H+ (R08210, EC 1.17.7.4). Catalysed by 4-hydroxy-3-methylbut-2-en-1-yl diphosphate reductase: ispH.
trans,trans-Farnesyl diphosphate => di-trans,poly-cis-Undecaprenyl diphosphate. trans,trans-Farnesyl diphosphate + 8 Isopentenyl diphosphate <=> di-trans,poly-cis-Undecaprenyl diphosphate + 8 Diphosphate (R06447, EC 2.5.1.31). Catalysed by undecaprenyl diphosphate synthase: uppS (Pcar_1917).
trans,trans-Farnesyl diphosphate => all-trans-Octaprenyl diphosphate. trans,trans-Farnesyl diphosphate + 5 Isopentenyl diphosphate <=> all-trans-Octaprenyl diphosphate + 5 Diphosphate (R09248, EC 2.5.1.90). Catalysed by octaprenyl-diphosphate synthase: ispB (Pcar_1983).
S-Farnesyl protein => Protein C-terminal S-farnesyl-L-cysteine. S-Farnesyl protein + H2O <=> Protein C-terminal S-farnesyl-L-cysteine + Peptide (R09845, EC 3.4.24.84). Catalysed by STE24 endopeptidase: Pcar_1393.

Compounds on the reference map, across all species:
Pyruvate; Acetyl-CoA; D-Glyceraldehyde 3-phosphate; Isopentenyl diphosphate; Dimethylallyl diphosphate; Acetoacetyl-CoA; Geranyl diphosphate; Geranylgeranyl diphosphate; (S)-3-Hydroxy-3-methylglutaryl-CoA; (R)-Mevalonate; trans,trans-Farnesyl diphosphate; (R)-5-Phosphomevalonate; (2E,6E)-Farnesol; (R)-5-Diphosphomevalonate; all-trans-Hexaprenyl diphosphate; cis-1,4-Polyisoprene; 2-trans,6-trans-Farnesal; all-trans-Nonaprenyl diphosphate; all-trans-Octaprenyl diphosphate; all-trans-Heptaprenyl diphosphate; all-trans-Pentaprenyl diphosphate; Protein C-terminal S-farnesyl-L-cysteine; di-trans,poly-cis-Undecaprenyl diphosphate; Protein C-terminal S-farnesyl-L-cysteine methyl ester; Phytyl diphosphate; ditrans,polycis-Polyprenyl diphosphate; Polyprenol; 2-C-Methyl-D-erythritol 4-phosphate; 4-(Cytidine 5'-diphospho)-2-C-methyl-D-erythritol; 2-Phospho-4-(cytidine 5'-diphospho)-2-C-methyl-D-erythritol; 1-Deoxy-D-xylulose 5-phosphate; 2-C-Methyl-D-erythritol 2,4-cyclodiphosphate; 1-Hydroxy-2-methyl-2-butenyl 4-diphosphate; Isoprene; 2-cis,6-trans-Farnesyl diphosphate; all-trans-Decaprenyl diphosphate; trans,octacis-Decaprenyl diphosphate; Farnesylcysteine; 2-cis,6-cis-Farnesyl diphosphate; tritrans,heptacis-Undecaprenyl diphosphate; trans,polycis-Polyprenyl diphosphate; S-Farnesyl protein; trans,trans-Farnesyl phosphate; Isopentenyl phosphate; (R)-Mevalonate 3-phosphate; (R)-Mevalonate 3,5-bisphosphate; trans-Anhydromevalonate 5-phosphate

Related pathways:
Glycolysis / Gluconeogenesis; Ubiquinone and other terpenoid-quinone biosynthesis; Cysteine and methionine metabolism; Sesquiterpenoid and triterpenoid biosynthesis
